A KEGG organism pathway
Organism: Vibrio cyclitrophicus (Prokaryotes > Bacteria > other Gammaproteobacteria > Vibrio)
The steps and any description are KEGG's general ones. This genome's genes are matched to them by orthology.

[Reactions]
* L-Asparagine => L-Aspartate. L-Asparagine + H2O <=> L-Aspartate + Ammonia (R00485, EC 3.5.1.1). Catalysed by L-asparaginase: ansA (FAZ90_04730); L-asparaginase / beta-aspartyl-peptidase: FAZ90_01390.
* 3-Cyano-L-alanine => gamma-Glutamyl-beta-cyanoalanine. 3-Cyano-L-alanine + L-Glutamate <=> gamma-Glutamyl-beta-cyanoalanine + H2O (R03970, EC 2.3.2.2). Catalysed by gamma-glutamyltranspeptidase / glutathione hydrolase: ggt (FAZ90_00245), ggt (FAZ90_22695).
* 3-Aminopropiononitrile => gamma-Glutamyl-beta-aminopropiononitrile. 3-Aminopropiononitrile + L-Glutamate <=> gamma-Glutamyl-beta-aminopropiononitrile + H2O (R03971, EC 2.3.2.2). Catalysed by gamma-glutamyltranspeptidase / glutathione hydrolase: ggt.
* Dhurrin => (S)-4-Hydroxymandelonitrile. Dhurrin + H2O <=> (S)-4-Hydroxymandelonitrile + beta-D-Glucose (R10035, EC 3.2.1.21). Catalysed by beta-glucosidase: FAZ90_17490.
* Glycine <=> L-Serine. 5,10-Methylenetetrahydrofolate + Glycine + H2O <=> Tetrahydrofolate + L-Serine (R00945, EC 2.1.2.1). Catalysed by glycine hydroxymethyltransferase: FAZ90_03725, FAZ90_22460.
* Prunasin => Mandelonitrile. Prunasin + H2O <=> Mandelonitrile + D-Glucose (R02558, EC 3.2.1.21). Catalysed by beta-glucosidase: FAZ90_17490.
* Amygdalin => Prunasin. Prunasin + D-Glucose <=> Amygdalin + H2O (R02985, EC 3.2.1.21). Catalysed by beta-glucosidase: FAZ90_17490.
* Lotaustralin => (2R)-2-Hydroxy-2-methylbutanenitrile. Lotaustralin + H2O <=> (2R)-2-Hydroxy-2-methylbutanenitrile + beta-D-Glucose (R10039, EC 3.2.1.21). Catalysed by beta-glucosidase: FAZ90_17490.
* Linamarin => Acetone cyanohydrin. Linamarin + H2O <=> Acetone cyanohydrin + beta-D-Glucose (R10040, EC 3.2.1.21). Catalysed by beta-glucosidase: FAZ90_17490.

This pathway is Cyanoamino acid metabolism - Vibrio cyclitrophicus.
KEGG pathway vcc00460
Class: Metabolism > Metabolism of other amino acids
